Xylene degradation in unclassified Ruminococcaceae (metagenomic species pangenome msp_1644)
Subsystem of Gut microbiome atlas model msp_1644, a genome-scale metabolic model of unclassified Ruminococcaceae (metagenomic species pangenome msp_1644). It holds 3 reactions.
The model file names no subsystems; reactions are grouped by the subsystem or pathway that their identifiers have in BiGG, VMH, KEGG or MetaCyc, so a group may be only a fragment of its pathway.

1. 4-Methylbenzyl alcohol:NAD+ oxidoreductase, EC 1.1.1.90
   NAD + 4-Tolylcarbinol <=> NADH + H+ + p-Tolualdehyde  (cytosol)

2. Benzyl alcohol dehydrogenase, EC 1.1.1.90
   NAD + 3-methylbenzylalcohol <=> NADH + H+ + m-Tolualdehyde  (cytosol)

3. rxn03650, EC 1.1.1.90
   NAD + 2-Methylbenzyl alcohol <=> NADH + H+ + o-Tolualdehyde  (cytosol)